EMBL GEMs Faecalibaculum rodentium Alo17: Arginine and proline metabolism
Organism: Faecalibaculum rodentium Alo17
15 reactions and 13 genes.
The model file names no subsystems; reactions are grouped by the subsystem or pathway that their identifiers have in BiGG, VMH, KEGG or MetaCyc, so a group may be only a fragment of its pathway.

reaction | equation | compartment | EC | gene rule | PMID
Acetylornithine deacetylase | N2-Acetyl-L-ornithine + H2O → Acetate + Ornithine | cytosol | 3.5.1.16 | - | -
Ornithine carbamoyltransferase | Carbamoyl phosphate + Ornithine ⇌ L-Citrulline + H+ + Phosphate | cytosol | 2.1.3.3 | WP_067560097.1 | -
Argininosuccinate synthase | L-Aspartate + ATP + L-Citrulline → AMP + N(omega)-(L-Arginino)succinate + H+ + Diphosphate | cytosol | 6.3.4.5 | aalo17_RS04375 | -
Argininosuccinate lyase | N(omega)-(L-Arginino)succinate ⇌ L-Arginine + Fumarate | cytosol | 4.3.2.1 | argH | -
Ornithine transaminase | 2-Oxoglutarate + Ornithine → L-Glutamate + L-Glutamate 5-semialdehyde | cytosol | 2.6.1.13 | aalo17_RS04400 | -
L-glutamate 5-semialdehyde dehydratase (spontaneous) | L-Glutamate 5-semialdehyde → 1-Pyrroline-5-carboxylate + H+ + H2O | cytosol | - | none (spontaneous) | -
Pyrroline-5-carboxylate reductase | 1-Pyrroline-5-carboxylate + 2 H+ + NADPH → NADP+ + L-Proline | cytosol | 1.5.1.2 | proC | -
Pyrroline-5-carboxylate reductase(nadh) | 1-Pyrroline-5-carboxylate + 2 H+ + NADH → NAD+ + L-Proline | cytosol | 1.5.99.8 | proC | -
N-acetylglutamate synthase | Acetyl-CoA + L-Glutamate → N-Acetyl-L-glutamate + CoA + H+ | cytosol | 2.3.1.1 | argJ | -
Acetylglutamate kinase | N-Acetyl-L-glutamate + ATP → N-Acetyl-L-glutamyl 5-phosphate + ADP | cytosol | 2.7.2.8 | argB | -
N-acetyl-g-glutamyl-phosphate reductase | N-Acetyl-L-glutamate 5-semialdehyde + NADP+ + Phosphate ⇌ N-Acetyl-L-glutamyl 5-phosphate + H+ + NADPH | cytosol | 1.2.1.38 | argC | -
Acetylornithine transaminase | N2-Acetyl-L-ornithine + 2-Oxoglutarate ⇌ N-Acetyl-L-glutamate 5-semialdehyde + L-Glutamate | cytosol | 2.6.1.11 | aalo17_RS04400 or aalo17_RS12135 | -
Glutamate 5-kinase | ATP + L-Glutamate → ADP + L-Glutamate 5-phosphate | cytosol | 2.7.2.11 | proB | -
Glutamate-5-semialdehyde dehydrogenase | L-Glutamate 5-phosphate + H+ + NADPH → L-Glutamate 5-semialdehyde + NADP+ + Phosphate | cytosol | 1.2.1.41 | aalo17_RS12065 | -
Carbamoyl-phosphate synthase (glutamine-hydrolysing) | 2 ATP + L-Glutamine + H2O + Bicarbonate → 2 ADP + Carbamoyl phosphate + L-Glutamate + 2 H+ + Phosphate | cytosol | 6.3.5.5 | carA and carB | -

Genes: argB, argJ, aalo17_RS04400, aalo17_RS12135, argC, argH, aalo17_RS04375, carA, carB, aalo17_RS12065, proB, WP_067560097.1, proC